Organism: Lolium perenne
Source: MapMan bin assignment (PLAZA 5.0)

Component IMP2 (2):
V3.Lp_chr4_0G12072, V3.Lp_chr4_0G26400

MapMan bin: Protein modification > targeting peptide maturation > mitochondrion > IMP inner mitochondrial membrane signal peptidase heterodimer
Identifier: 18.11.2.1
Parent bin: Protein modification > targeting peptide maturation > mitochondrion
Child terms with annotated genes: Protein modification > targeting peptide maturation > mitochondrion > IMP inner mitochondrial membrane signal peptidase heterodimer > component IMP2 (2)
